Nicotinate and nicotinamide metabolism in Candidatus Gastranaerophilales bacterium x14 (metagenomic species pangenome msp_0130)
Subsystem of Gut microbiome atlas model msp_0130, a genome-scale metabolic model of Candidatus Gastranaerophilales bacterium x14 (metagenomic species pangenome msp_0130). It holds 14 reactions.
The model file names no subsystems; reactions are grouped by the subsystem or pathway that their identifiers have in BiGG, VMH, KEGG or MetaCyc, so a group may be only a fragment of its pathway.

reaction | equation | compartment | EC | gene rule | PMID
rxn00077: ATP:NAD+ 2'-phosphotransferase | ATP + NAD → NADP + ADP | cytosol | 2.7.1.23 | - | -
rxn00105: ATP:nicotinamide-nucleotide adenylyltransferase | ATP + Nicotinamide ribonucleotide ⇌ NAD + PPi | cytosol | 2.7.7.1, 2.7.7.18 | - | -
rxn00338: L-aspartate oxidase | O2 + L-Aspartate → H2O2 + H+ + Iminoaspartate | cytosol | 1.4.3.16 | - | -
rxn02988: quinolinate synthase | Glycerone-phosphate + Iminoaspartate → 2 H2O + Phosphate + H+ + Quinolinate | cytosol | 2.5.1.72 | - | -
rxn02402: Nicotinate-nucleotide:pyrophosphate phosphoribosyltransferase | CO2 + PPi + Nicotinate ribonucleotide ⇌ 2 H+ + PRPP + Quinolinate | cytosol | 2.4.2.19 | - | -
rxn00987: 2,3-Dimethylmalate pyruvate-lyase | 2,3-Dimethylmalate → Pyruvate + Propionate | cytosol | 4.1.3.32 | - | -
rxn01669: Nicotinamide-D-ribonucleotide amidohydrolase | H2O + Nicotinamide ribonucleotide → NH3 + Nicotinate ribonucleotide | cytosol | 3.5.1.42 | - | -
rxn02155: ATP:nicotinamide-nucleotide adenylyltransferase | ATP + Nicotinate ribonucleotide ⇌ PPi + Deamido-NAD | cytosol | 2.7.7.1, 2.7.7.18 | - | -
rxn00138: Deamino-NAD+:ammonia ligase (AMP-forming) | ATP + NH3 + Deamido-NAD → NAD + PPi + AMP | cytosol | 6.3.1.5 | - | -
rxn00190: Deamido-NAD+:L-glutamine amido-ligase (AMP-forming) | H2O + ATP + L-Glutamine + Deamido-NAD → NAD + PPi + AMP + L-Glutamate | cytosol | 6.3.5.1 | - | -
rxn02400: Nicotinate D-ribonucleotide phosphohydrolase | H2O + Nicotinate ribonucleotide → Phosphate + H+ + Nicotinate D-ribonucleoside | cytosol | 3.1.3.5 | - | -
rxn01647: Nicotinate D-ribonucleoside:orthophosphate ribosyltransferase | Phosphate + Nicotinate D-ribonucleoside ⇌ Niacin + Ribose 1-phosphate | cytosol | 2.4.2.1 | - | -
rxn01646: N-Ribosylnicotinamide:orthophosphate ribosyltransferase | Phosphate + N-Ribosylnicotinamide ⇌ Nicotinamide + Ribose 1-phosphate | cytosol | 2.4.2.1 | - | -
rxn01670: Nicotinamide ribonucleotide phosphohydrolase | H2O + Nicotinamide ribonucleotide → Phosphate + H+ + N-Ribosylnicotinamide | cytosol | 3.1.3.5 | - | -